Triacylglycerol biosynthesis in Woeseia oceani

Class: Glycerolipid metabolism. Proteins placed by automatic annotation (unreviewed entries).

Member: diacylglycerol O-acyltransferase (EC 2.3.1.20). Genes: BA177_10805 (A0A193LGN6)
  an acyl-CoA + a 1,2-diacyl-sn-glycerol = a triacyl-sn-glycerol + CoA [RHEA:10868]
